Regulon: Do018324.1 targets (part 1 of 2)
Species: Dichanthelium oligosanthes
Database: PlantRegMap
Method: promoter scan with the factor's binding motif, no further support

Genes with the motif in their promoter (4220):
Do000008.1, Do000022.1, Do000023.1, Do000055.1, Do000080.1, Do000091.1, Do000094.1, Do000098.1, Do000103.1, Do000115.1, Do000131.1, Do000145.1, Do000147.1, Do000158.1, Do000170.1, Do000178.1, Do000180.1, Do000182.1, Do000184.1, Do000187.1, Do000192.1, Do000195.1, Do000196.1, Do000199.1, Do000202.1,
Do000228.1, Do000229.1, Do000243.1, Do000245.1, Do000246.1, Do000252.1, Do000263.1, Do000264.1, Do000269.1, Do000274.1, Do000277.1, Do000291.1, Do000307.1, Do000310.1, Do000313.1, Do000314.1, Do000332.1, Do000337.1, Do000340.1, Do000364.1, Do000368.1, Do000389.1, Do000391.1, Do000404.1, Do000412.1,
Do000424.1, Do000426.1, Do000431.1, Do000436.1, Do000447.1, Do000456.1, Do000461.1, Do000477.1, Do000495.1, Do000504.1, Do000511.1, Do000529.1, Do000530.1, Do000531.1, Do000532.1, Do000535.1, Do000557.1, Do000562.1, Do000566.1, Do000571.1, Do000573.1, Do000576.1, Do000581.1, Do000589.1, Do000591.1,
Do000594.1, Do000609.1, Do000623.1, Do000626.1, Do000639.1, Do000647.1, Do000649.1, Do000654.1, Do000663.1, Do000666.1, Do000672.1, Do000682.1, Do000695.1, Do000723.1, Do000724.1, Do000737.1, Do000740.1, Do000755.1, Do000760.1, Do000765.1, Do000766.1, Do000769.1, Do000780.1, Do000803.1, Do000811.1,
Do000820.1, Do000834.1, Do000841.1, Do000853.1, Do000859.1, Do000870.1, Do000871.1, Do000878.1, Do000879.1, Do000887.1, Do000910.1, Do000912.1, Do000928.1, Do000944.1, Do000947.1, Do000954.1, Do000968.1, Do000978.1, Do000989.1, Do000990.1, Do000991.1, Do000995.1, Do001006.1, Do001007.1, Do001010.1,
Do001011.1, Do001012.1, Do001013.1, Do001017.1, Do001019.1, Do001020.1, Do001035.1, Do001045.1, Do001046.1, Do001051.1, Do001056.1, Do001060.1, Do001069.1, Do001076.1, Do001081.1, Do001084.1, Do001090.1, Do001092.1, Do001104.1, Do001106.1, Do001117.1, Do001120.1, Do001121.1, Do001130.1, Do001133.1,
Do001141.1, Do001150.1, Do001151.1, Do001153.1, Do001156.1, Do001172.1, Do001174.1, Do001175.1, Do001180.1, Do001182.1, Do001187.1, Do001198.1, Do001199.1, Do001202.1, Do001229.1, Do001236.1, Do001237.1, Do001242.1, Do001257.1, Do001261.1, Do001271.1, Do001272.1, Do001274.1, Do001279.1, Do001280.1,
Do001291.1, Do001292.1, Do001301.1, Do001305.1, Do001310.1, Do001311.1, Do001312.1, Do001313.1, Do001318.1, Do001320.1, Do001325.1, Do001335.1, Do001344.1, Do001347.1, Do001353.1, Do001363.1, Do001365.1, Do001390.1, Do001398.1, Do001400.1, Do001401.1, Do001406.1, Do001417.1, Do001432.1, Do001448.1,
Do001455.1, Do001459.1, Do001462.1, Do001466.1, Do001468.1, Do001471.1, Do001483.1, Do001485.1, Do001502.1, Do001514.1, Do001518.1, Do001520.1, Do001523.1, Do001541.1, Do001551.1, Do001554.1, Do001560.1, Do001564.1, Do001568.1, Do001573.1, Do001576.1, Do001578.1, Do001579.1, Do001583.1, Do001585.1,
Do001587.1, Do001604.1, Do001608.1, Do001610.1, Do001621.1, Do001623.1, Do001635.1, Do001658.1, Do001672.1, Do001676.1, Do001681.1, Do001684.1, Do001686.1, Do001687.1, Do001688.1, Do001689.1, Do001691.1, Do001692.1, Do001697.1, Do001709.1, Do001711.1, Do001720.1, Do001727.1, Do001728.1, Do001732.1,
Do001738.1, Do001739.1, Do001742.1, Do001746.1, Do001751.1, Do001753.1, Do001768.1, Do001782.1, Do001789.1, Do001791.1, Do001800.1, Do001804.1, Do001809.1, Do001835.1, Do001836.1, Do001838.1, Do001842.1, Do001843.1, Do001852.1, Do001855.1, Do001859.1, Do001868.1, Do001875.1, Do001882.1, Do001886.1,
Do001888.1, Do001889.1, Do001892.1, Do001894.1, Do001895.1, Do001901.1, Do001908.1, Do001911.1, Do001912.1, Do001927.1, Do001935.1, Do001938.1, Do001940.1, Do001951.1, Do001964.1, Do001967.1, Do001968.1, Do001969.1, Do001974.1, Do001975.1, Do001979.1, Do001981.1, Do001990.1, Do002001.1, Do002003.1,
Do002009.1, Do002012.1, Do002026.1, Do002037.1, Do002039.1, Do002044.1, Do002045.1, Do002049.1, Do002068.1, Do002070.1, Do002096.1, Do002099.1, Do002111.1, Do002112.1, Do002127.1, Do002155.1, Do002181.1, Do002182.1, Do002183.1, Do002185.1, Do002189.1, Do002199.1, Do002205.1, Do002206.1, Do002210.1,
Do002213.1, Do002270.1, Do002275.1, Do002289.1, Do002300.1, Do002303.1, Do002306.1, Do002327.1, Do002340.1, Do002347.1, Do002349.1, Do002355.1, Do002356.1, Do002364.1, Do002366.1, Do002368.1, Do002375.1, Do002386.1, Do002397.1, Do002399.1, Do002403.1, Do002405.1, Do002417.1, Do002427.1, Do002436.1,
Do002437.1, Do002438.1, Do002451.1, Do002452.1, Do002455.1, Do002463.1, Do002466.1, Do002476.1, Do002481.1, Do002490.1, Do002500.1, Do002502.1, Do002503.1, Do002505.1, Do002516.1, Do002524.1, Do002525.1, Do002527.1, Do002533.1, Do002549.1, Do002553.1, Do002581.1, Do002592.1, Do002594.1, Do002598.1,
Do002606.1, Do002610.1, Do002619.1, Do002620.1, Do002621.1, Do002635.1, Do002641.1, Do002645.1, Do002646.1, Do002650.1, Do002659.1, Do002668.1, Do002674.1, Do002675.1, Do002679.1, Do002680.1, Do002681.1, Do002695.1, Do002698.1, Do002703.1, Do002704.1, Do002732.1, Do002743.1, Do002751.1, Do002755.1,
Do002756.1, Do002766.1, Do002777.1, Do002779.1, Do002782.1, Do002798.1, Do002811.1, Do002818.1, Do002824.1, Do002825.1, Do002831.1, Do002835.1, Do002836.1, Do002838.1, Do002848.1, Do002850.1, Do002862.1, Do002867.1, Do002883.1, Do002885.1, Do002886.1, Do002887.1, Do002890.1, Do002893.1, Do002904.1,
Do002911.1, Do002914.1, Do002916.1, Do002927.1, Do002929.1, Do002949.1, Do002951.1, Do002960.1, Do002963.1, Do002965.1, Do002966.1, Do002970.1, Do002975.1, Do002982.1, Do002984.1, Do003001.1, Do003007.1, Do003008.1, Do003010.1, Do003022.1, Do003027.1, Do003029.1, Do003030.1, Do003046.1, Do003047.1,
Do003081.1, Do003094.1, Do003096.1, Do003102.1, Do003116.1, Do003117.1, Do003123.1, Do003135.1, Do003146.1, Do003148.1, Do003150.1, Do003157.1, Do003169.1, Do003173.1, Do003187.1, Do003192.1, Do003194.1, Do003196.1, Do003201.1, Do003206.1, Do003212.1, Do003214.1, Do003216.1, Do003232.1, Do003236.1,
Do003238.1, Do003243.1, Do003244.1, Do003247.1, Do003248.1, Do003256.1, Do003265.1, Do003273.1, Do003284.1, Do003288.1, Do003305.1, Do003313.1, Do003318.1, Do003325.1, Do003347.1, Do003358.1, Do003361.1, Do003365.1, Do003368.1, Do003377.1, Do003394.1, Do003404.1, Do003409.1, Do003415.1, Do003421.1,
Do003426.1, Do003440.1, Do003443.1, Do003451.1, Do003458.1, Do003464.1, Do003465.1, Do003470.1, Do003493.1, Do003520.1, Do003524.1, Do003537.1, Do003539.1, Do003540.1, Do003548.1, Do003558.1, Do003564.1, Do003584.1, Do003592.1, Do003593.1, Do003594.1, Do003610.1, Do003611.1, Do003613.1, Do003618.1,
Do003620.1, Do003632.1, Do003635.1, Do003647.1, Do003673.1, Do003677.1, Do003680.1, Do003682.1, Do003698.1, Do003703.1, Do003715.1, Do003721.1, Do003736.1, Do003759.1, Do003760.1, Do003777.1, Do003785.1, Do003792.1, Do003800.1, Do003826.1, Do003834.1, Do003836.1, Do003841.1, Do003843.1, Do003844.1,
Do003861.1, Do003866.1, Do003867.1, Do003870.1, Do003882.1, Do003889.1, Do003894.1, Do003896.1, Do003905.1, Do003906.1, Do003910.1, Do003915.1, Do003925.1, Do003936.1, Do003941.1, Do003945.1, Do003946.1, Do003947.1, Do003948.1, Do003968.1, Do003977.1, Do003979.1, Do003981.1, Do004002.1, Do004013.1,
Do004026.1, Do004041.1, Do004047.1, Do004052.1, Do004053.1, Do004055.1, Do004060.1, Do004073.1, Do004093.1, Do004098.1, Do004105.1, Do004107.1, Do004108.1, Do004131.1, Do004138.1, Do004143.1, Do004153.1, Do004167.1, Do004169.1, Do004178.1, Do004181.1, Do004182.1, Do004188.1, Do004195.1, Do004199.1,
Do004203.1, Do004204.1, Do004210.1, Do004216.1, Do004219.1, Do004220.1, Do004224.1, Do004225.1, Do004230.1, Do004231.1, Do004235.1, Do004236.1, Do004237.1, Do004240.1, Do004249.1, Do004253.1, Do004254.1, Do004256.1, Do004258.1, Do004261.1, Do004262.1, Do004263.1, Do004264.1, Do004265.1, Do004276.1,
Do004279.1, Do004282.1, Do004300.1, Do004302.1, Do004304.1, Do004305.1, Do004310.1, Do004312.1, Do004317.1, Do004333.1, Do004334.1, Do004342.1, Do004363.1, Do004367.1, Do004369.1, Do004374.1, Do004376.1, Do004379.1, Do004381.1, Do004384.1, Do004389.1, Do004396.1, Do004418.1, Do004432.1, Do004434.1,
Do004441.1, Do004446.1, Do004455.1, Do004456.1, Do004458.1, Do004464.1, Do004468.1, Do004473.1, Do004502.1, Do004503.1, Do004514.1, Do004525.1, Do004531.1, Do004532.1, Do004533.1, Do004538.1, Do004543.1, Do004551.1, Do004572.1, Do004577.1, Do004580.1, Do004582.1, Do004594.1, Do004595.1, Do004598.1,
Do004604.1, Do004607.1, Do004614.1, Do004616.1, Do004619.1, Do004631.1, Do004655.1, Do004658.1, Do004661.1, Do004665.1, Do004666.1, Do004669.1, Do004674.1, Do004677.1, Do004682.1, Do004686.1, Do004697.1, Do004704.1, Do004725.1, Do004730.1, Do004731.1, Do004733.1, Do004735.1, Do004738.1, Do004741.1,
Do004742.1, Do004748.1, Do004751.1, Do004753.1, Do004755.1, Do004760.1, Do004764.1, Do004765.1, Do004778.1, Do004780.1, Do004784.1, Do004786.1, Do004789.1, Do004796.1, Do004801.1, Do004809.1, Do004810.1, Do004818.1, Do004828.1, Do004831.1, Do004848.1, Do004853.1, Do004860.1, Do004861.1, Do004865.1,
Do004866.1, Do004868.1, Do004880.1, Do004888.1, Do004891.1, Do004892.1, Do004910.1, Do004911.1, Do004912.1, Do004915.1, Do004940.1, Do004955.1, Do004956.1, Do004966.1, Do004970.1, Do004973.1, Do004975.1, Do004979.1, Do004980.1, Do004981.1, Do004983.1, Do005008.1, Do005011.1, Do005034.1, Do005039.1,
Do005043.1, Do005049.1, Do005065.1, Do005068.1, Do005077.1, Do005079.1, Do005089.1, Do005094.1, Do005114.1, Do005146.1, Do005155.1, Do005164.1, Do005176.1, Do005179.1, Do005184.1, Do005188.1, Do005209.1, Do005210.1, Do005213.1, Do005217.1, Do005221.1, Do005222.1, Do005225.1, Do005234.1, Do005245.1,
Do005268.1, Do005273.1, Do005279.1, Do005281.1, Do005282.1, Do005287.1, Do005304.1, Do005315.1, Do005325.1, Do005345.1, Do005346.1, Do005351.1, Do005387.1, Do005389.1, Do005391.1, Do005407.1, Do005414.1, Do005427.1, Do005435.1, Do005438.1, Do005444.1, Do005447.1, Do005448.1, Do005451.1, Do005459.1,
Do005461.1, Do005464.1, Do005476.1, Do005479.1, Do005483.1, Do005489.1, Do005501.1, Do005506.1, Do005508.1, Do005510.1, Do005518.1, Do005522.1, Do005550.1, Do005553.1, Do005569.1, Do005574.1, Do005584.1, Do005585.1, Do005588.1, Do005596.1, Do005602.1, Do005609.1, Do005616.1, Do005621.1, Do005626.1,
Do005632.1, Do005633.1, Do005664.1, Do005683.1, Do005691.1, Do005701.1, Do005709.1, Do005710.1, Do005713.1, Do005728.1, Do005731.1, Do005732.1, Do005733.1, Do005739.1, Do005741.1, Do005744.1, Do005748.1, Do005753.1, Do005755.1, Do005772.1, Do005784.1, Do005790.1, Do005797.1, Do005815.1, Do005819.1,
Do005828.1, Do005831.1, Do005832.1, Do005835.1, Do005839.1, Do005842.1, Do005846.1, Do005850.1, Do005852.1, Do005856.1, Do005861.1, Do005863.1, Do005868.1, Do005874.1, Do005875.1, Do005881.1, Do005895.1, Do005900.1, Do005929.1, Do005940.1, Do005957.1, Do005959.1, Do005963.1, Do005970.1, Do005971.1,
Do005973.1, Do005986.1, Do005991.1, Do006001.1, Do006005.1, Do006010.1, Do006017.1, Do006024.1, Do006039.1, Do006041.1, Do006046.1, Do006047.1, Do006049.1, Do006051.1, Do006065.1, Do006066.1, Do006070.1, Do006073.1, Do006081.1, Do006088.1, Do006089.1, Do006090.1, Do006091.1, Do006099.1, Do006106.1,
Do006107.1, Do006108.1, Do006116.1, Do006132.1, Do006147.1, Do006148.1, Do006154.1, Do006165.1, Do006166.1, Do006173.1, Do006177.1, Do006190.1, Do006198.1, Do006206.1, Do006207.1, Do006212.1, Do006218.1, Do006221.1, Do006225.1, Do006233.1, Do006234.1, Do006255.1, Do006258.1, Do006260.1, Do006268.1,
Do006276.1, Do006280.1, Do006292.1, Do006312.1, Do006320.1, Do006331.1, Do006332.1, Do006336.1, Do006337.1, Do006358.1, Do006362.1, Do006372.1, Do006379.1, Do006382.1, Do006386.1, Do006399.1, Do006406.1, Do006438.1, Do006448.1, Do006450.1, Do006467.1, Do006469.1, Do006470.1, Do006473.1, Do006475.1,
Do006477.1, Do006482.1, Do006484.1, Do006489.1, Do006495.1, Do006508.1, Do006517.1, Do006524.1, Do006542.1, Do006550.1, Do006559.1, Do006560.1, Do006563.1, Do006590.1, Do006592.1, Do006598.1, Do006611.1, Do006614.1, Do006618.1, Do006628.1, Do006635.1, Do006641.1, Do006650.1, Do006659.1, Do006663.1,
Do006677.1, Do006687.1, Do006696.1, Do006698.1, Do006711.1, Do006738.1, Do006740.1, Do006744.1, Do006749.1, Do006750.1, Do006758.1, Do006763.1, Do006767.1, Do006774.1, Do006783.1, Do006784.1, Do006790.1, Do006799.1, Do006809.1, Do006818.1, Do006819.1, Do006829.1, Do006833.1, Do006837.1, Do006842.1,
Do006845.1, Do006849.1, Do006860.1, Do006864.1, Do006867.1, Do006878.1, Do006900.1, Do006904.1, Do006918.1, Do006927.1, Do006929.1, Do006941.1, Do006944.1, Do006969.1, Do006974.1, Do006976.1, Do006980.1, Do006986.1, Do006987.1, Do006995.1, Do006996.1, Do006999.1, Do007015.1, Do007017.1, Do007019.1,
Do007032.1, Do007034.1, Do007037.1, Do007040.1, Do007057.1, Do007063.1, Do007072.1, Do007073.1, Do007077.1, Do007080.1, Do007083.1, Do007095.1, Do007097.1, Do007101.1, Do007103.1, Do007107.1, Do007118.1, Do007142.1, Do007147.1, Do007151.1, Do007163.1, Do007166.1, Do007168.1, Do007188.1, Do007191.1,
Do007198.1, Do007201.1, Do007206.1, Do007220.1, Do007222.1, Do007227.1, Do007228.1, Do007234.1, Do007252.1, Do007254.1, Do007259.1, Do007267.1, Do007269.1, Do007270.1, Do007273.1, Do007277.1, Do007279.1, Do007285.1, Do007289.1, Do007316.1, Do007317.1, Do007321.1, Do007331.1, Do007352.1, Do007354.1,
Do007362.1, Do007365.1, Do007369.1, Do007378.1, Do007382.1, Do007389.1, Do007401.1, Do007416.1, Do007418.1, Do007419.1, Do007422.1, Do007423.1, Do007426.1, Do007429.1, Do007439.1, Do007452.1, Do007464.1, Do007465.1, Do007473.1, Do007477.1, Do007502.1, Do007503.1, Do007504.1, Do007512.1, Do007515.1,
Do007526.1, Do007531.1, Do007535.1, Do007542.1, Do007557.1, Do007560.1, Do007561.1, Do007566.1, Do007570.1, Do007583.1, Do007585.1, Do007586.1, Do007599.1, Do007603.1, Do007605.1, Do007610.1, Do007627.1, Do007629.1, Do007630.1, Do007632.1, Do007637.1, Do007652.1, Do007683.1, Do007686.1, Do007688.1,
Do007699.1, Do007700.1, Do007705.1, Do007711.1, Do007713.1, Do007716.1, Do007725.1, Do007726.1, Do007727.1, Do007736.1, Do007737.1, Do007742.1, Do007749.1, Do007757.1, Do007759.1, Do007766.1, Do007775.1, Do007777.1, Do007779.1, Do007780.1, Do007799.1, Do007800.1, Do007817.1, Do007820.1, Do007821.1,
Do007824.1, Do007828.1, Do007855.1, Do007864.1, Do007865.1, Do007872.1, Do007883.1, Do007885.1, Do007887.1, Do007890.1, Do007891.1, Do007895.1, Do007899.1, Do007910.1, Do007925.1, Do007932.1, Do007935.1, Do007940.1, Do007954.1, Do007968.1, Do007970.1, Do007984.1, Do007991.1, Do007992.1, Do007995.1,
Do008010.1, Do008011.1, Do008016.1, Do008021.1, Do008031.1, Do008046.1, Do008050.1, Do008052.1, Do008057.1, Do008060.1, Do008063.1, Do008064.1, Do008075.1, Do008086.1, Do008103.1, Do008107.1, Do008108.1, Do008115.1, Do008116.1, Do008117.1, Do008120.1, Do008124.1, Do008131.1, Do008135.1, Do008151.1,
Do008153.1, Do008155.1, Do008157.1, Do008161.1, Do008166.1, Do008187.1, Do008190.1, Do008197.1, Do008198.1, Do008202.1, Do008213.1, Do008216.1, Do008220.1, Do008221.1, Do008223.1, Do008251.1, Do008256.1, Do008265.1, Do008267.1, Do008298.1, Do008304.1, Do008312.1, Do008314.1, Do008326.1, Do008333.1,
Do008345.1, Do008362.1, Do008363.1, Do008365.1, Do008386.1, Do008390.1, Do008394.1, Do008403.1, Do008421.1, Do008423.1, Do008427.1, Do008432.1, Do008440.1, Do008441.1, Do008443.1, Do008456.1, Do008459.1, Do008461.1, Do008469.1, Do008476.1, Do008494.1, Do008501.1, Do008518.1, Do008521.1, Do008524.1,
Do008525.1, Do008526.1, Do008541.1, Do008542.1, Do008554.1, Do008557.1, Do008567.1, Do008575.1, Do008586.1, Do008595.1, Do008596.1, Do008600.1, Do008614.1, Do008618.1, Do008627.1, Do008628.1, Do008630.1, Do008638.1, Do008640.1, Do008645.1, Do008665.1, Do008674.1, Do008682.1, Do008683.1, Do008707.1,
Do008719.1, Do008726.1, Do008742.1, Do008758.1, Do008765.1, Do008778.1, Do008780.1, Do008781.1, Do008790.1, Do008796.1, Do008806.1, Do008809.1, Do008811.1, Do008815.1, Do008820.1, Do008829.1, Do008835.1, Do008837.1, Do008838.1, Do008839.1, Do008845.1, Do008846.1, Do008847.1, Do008857.1, Do008879.1,
Do008885.1, Do008886.1, Do008888.1, Do008901.1, Do008907.1, Do008914.1, Do008915.1, Do008921.1, Do008929.1, Do008937.1, Do008938.1, Do008940.1, Do008946.1, Do008950.1, Do008951.1, Do008965.1, Do008967.1, Do008971.1, Do008973.1, Do008975.1, Do008980.1, Do008987.1, Do008990.1, Do008998.1, Do009023.1,
Do009024.1, Do009026.1, Do009035.1, Do009036.1, Do009037.1, Do009042.1, Do009044.1, Do009045.1, Do009056.1, Do009059.1, Do009060.1, Do009063.1, Do009066.1, Do009075.1, Do009089.1, Do009092.1, Do009107.1, Do009115.1, Do009117.1, Do009118.1, Do009133.1, Do009139.1, Do009140.1, Do009150.1, Do009162.1,
Do009163.1, Do009164.1, Do009175.1, Do009193.1, Do009195.1, Do009198.1, Do009200.1, Do009201.1, Do009205.1, Do009208.1, Do009219.1, Do009226.1, Do009238.1, Do009242.1, Do009244.1, Do009247.1, Do009259.1, Do009266.1, Do009270.1, Do009271.1, Do009275.1, Do009277.1, Do009279.1, Do009298.1, Do009326.1,
Do009329.1, Do009351.1, Do009355.1, Do009361.1, Do009365.1, Do009366.1, Do009383.1, Do009391.1, Do009393.1, Do009399.1, Do009411.1, Do009417.1, Do009419.1, Do009427.1, Do009459.1, Do009460.1, Do009461.1, Do009462.1, Do009469.1, Do009472.1, Do009481.1, Do009482.1, Do009499.1, Do009512.1, Do009531.1,
Do009543.1, Do009550.1, Do009553.1, Do009554.1, Do009558.1, Do009563.1, Do009575.1, Do009576.1, Do009577.1, Do009578.1, Do009584.1, Do009586.1, Do009592.1, Do009593.1, Do009597.1, Do009598.1, Do009599.1, Do009608.1, Do009613.1, Do009626.1, Do009628.1, Do009632.1, Do009636.1, Do009644.1, Do009692.1,
Do009697.1, Do009699.1, Do009708.1, Do009721.1, Do009729.1, Do009732.1, Do009735.1, Do009741.1, Do009749.1, Do009751.1, Do009757.1, Do009758.1, Do009765.1, Do009766.1, Do009770.1, Do009789.1, Do009794.1, Do009798.1, Do009800.1, Do009803.1, Do009812.1, Do009819.1, Do009821.1, Do009823.1, Do009841.1,
Do009850.1, Do009852.1, Do009859.1, Do009876.1, Do009883.1, Do009891.1, Do009894.1, Do009895.1, Do009898.1, Do009899.1, Do009915.1, Do009920.1, Do009933.1, Do009934.1, Do009938.1, Do009939.1, Do009948.1, Do009951.1, Do009952.1, Do009959.1, Do009967.1, Do009976.1, Do009988.1, Do009992.1, Do009993.1,
Do010003.1, Do010006.1, Do010008.1, Do010013.1, Do010017.1, Do010019.1, Do010020.1, Do010029.1, Do010050.1, Do010060.1, Do010073.1, Do010088.1, Do010103.1, Do010107.1, Do010109.1, Do010118.1, Do010134.1, Do010136.1, Do010137.1, Do010145.1, Do010151.1, Do010155.1, Do010156.1, Do010159.1, Do010166.1,
Do010179.1, Do010185.1, Do010193.1, Do010198.1, Do010200.1, Do010211.1, Do010215.1, Do010226.1, Do010231.1, Do010243.1, Do010245.1, Do010248.1, Do010250.1, Do010252.1, Do010253.1, Do010257.1, Do010262.1, Do010284.1, Do010290.1, Do010291.1, Do010297.1, Do010305.1, Do010316.1, Do010327.1, Do010342.1,
Do010348.1, Do010358.1, Do010359.1, Do010362.1, Do010378.1, Do010379.1, Do010392.1, Do010395.1, Do010399.1, Do010401.1, Do010404.1, Do010410.1, Do010417.1, Do010419.1, Do010424.1, Do010426.1, Do010430.1, Do010455.1, Do010456.1, Do010463.1, Do010465.1, Do010472.1, Do010483.1, Do010495.1, Do010497.1,
Do010502.1, Do010511.1, Do010513.1, Do010514.1, Do010526.1, Do010535.1, Do010539.1, Do010550.1, Do010563.1, Do010573.1, Do010592.1, Do010602.1, Do010621.1, Do010623.1, Do010634.1, Do010635.1, Do010639.1, Do010645.1, Do010648.1, Do010653.1, Do010658.1, Do010659.1, Do010669.1, Do010684.1, Do010687.1,
Do010701.1, Do010719.1, Do010730.1, Do010743.1, Do010746.1, Do010755.1, Do010774.1, Do010775.1, Do010784.1, Do010785.1, Do010789.1, Do010791.1, Do010796.1, Do010799.1, Do010815.1, Do010849.1, Do010856.1, Do010868.1, Do010870.1, Do010875.1, Do010886.1, Do010890.1, Do010891.1, Do010897.1, Do010903.1,
Do010906.1, Do010910.1, Do010913.1, Do010917.1, Do010927.1, Do010951.1, Do010957.1, Do010958.1, Do010959.1, Do010986.1, Do010996.1, Do011000.1, Do011002.1, Do011012.1, Do011035.1, Do011036.1, Do011042.1, Do011057.1, Do011060.1, Do011062.1, Do011069.1, Do011079.1, Do011091.1, Do011094.1, Do011100.1,
Do011103.1, Do011107.1, Do011133.1, Do011140.1, Do011153.1, Do011154.1, Do011155.1, Do011162.1, Do011165.1, Do011174.1, Do011176.1, Do011180.1, Do011182.1, Do011187.1, Do011205.1, Do011208.1, Do011209.1, Do011221.1, Do011223.1, Do011227.1, Do011233.1, Do011254.1, Do011265.1, Do011291.1, Do011299.1,
Do011307.1, Do011319.1, Do011324.1, Do011328.1, Do011331.1, Do011333.1, Do011337.1, Do011350.1, Do011357.1, Do011372.1, Do011385.1, Do011394.1, Do011401.1, Do011402.1, Do011412.1, Do011415.1, Do011421.1, Do011430.1, Do011433.1, Do011436.1, Do011442.1, Do011444.1, Do011482.1, Do011486.1, Do011492.1,
Do011505.1, Do011507.1, Do011530.1, Do011540.1, Do011541.1, Do011544.1, Do011553.1, Do011554.1, Do011558.1, Do011560.1, Do011575.1, Do011596.1, Do011603.1, Do011633.1, Do011636.1, Do011640.1, Do011643.1, Do011652.1, Do011657.1, Do011669.1, Do011670.1, Do011675.1, Do011684.1, Do011698.1, Do011700.1,
Do011720.1, Do011732.1, Do011742.1, Do011749.1, Do011751.1, Do011753.1, Do011773.1, Do011781.1, Do011782.1, Do011788.1, Do011789.1, Do011806.1, Do011807.1, Do011811.1, Do011816.1, Do011838.1, Do011843.1, Do011855.1, Do011876.1, Do011878.1, Do011888.1, Do011890.1, Do011899.1, Do011904.1, Do011919.1,
Do011926.1, Do011936.1, Do011947.1, Do011951.1, Do011961.1, Do011993.1, Do011999.1, Do012004.1, Do012008.1, Do012021.1, Do012034.1, Do012040.1, Do012047.1, Do012061.1, Do012064.1, Do012065.1, Do012071.1, Do012078.1, Do012081.1, Do012083.1, Do012087.1, Do012088.1, Do012097.1, Do012098.1, Do012105.1,
Do012115.1, Do012139.1, Do012143.1, Do012176.1, Do012208.1, Do012218.1, Do012222.1, Do012224.1, Do012226.1, Do012229.1, Do012233.1, Do012234.1, Do012237.1, Do012240.1, Do012249.1, Do012250.1, Do012251.1, Do012252.1, Do012253.1, Do012256.1, Do012257.1, Do012260.1, Do012261.1, Do012263.1, Do012266.1,
Do012269.1, Do012284.1, Do012285.1, Do012297.1, Do012301.1, Do012303.1, Do012312.1, Do012313.1, Do012314.1, Do012317.1, Do012322.1, Do012327.1, Do012330.1, Do012348.1, Do012378.1, Do012379.1, Do012381.1, Do012383.1, Do012389.1, Do012404.1, Do012407.1, Do012410.1, Do012412.1, Do012414.1, Do012420.1,
Do012431.1, Do012432.1, Do012434.1, Do012449.1, Do012456.1, Do012462.1, Do012467.1, Do012485.1, Do012495.1, Do012500.1, Do012501.1, Do012502.1, Do012504.1, Do012505.1, Do012523.1, Do012524.1, Do012525.1, Do012533.1, Do012548.1, Do012550.1, Do012552.1, Do012553.1, Do012571.1, Do012580.1, Do012586.1,
Do012587.1, Do012590.1, Do012598.1, Do012614.1, Do012623.1, Do012628.1, Do012630.1, Do012650.1, Do012653.1, Do012656.1, Do012659.1, Do012660.1, Do012661.1, Do012674.1, Do012677.1, Do012679.1, Do012708.1, Do012716.1, Do012718.1, Do012725.1, Do012728.1, Do012729.1, Do012739.1, Do012748.1, Do012755.1,
Do012766.1, Do012772.1, Do012775.1, Do012786.1, Do012798.1, Do012803.1, Do012809.1, Do012810.1, Do012815.1, Do012824.1, Do012841.1, Do012844.1, Do012847.1, Do012849.1, Do012856.1, Do012857.1, Do012871.1, Do012879.1, Do012883.1, Do012893.1, Do012895.1, Do012902.1, Do012912.1, Do012915.1, Do012916.1,
Do012922.1, Do012923.1, Do012924.1, Do012928.1, Do012933.1, Do012939.1, Do012940.1, Do012954.1, Do012962.1, Do012978.1, Do012989.1, Do012992.1, Do012994.1, Do012996.1, Do013006.1, Do013014.1, Do013022.1, Do013024.1, Do013036.1, Do013039.1, Do013044.1, Do013046.1, Do013053.1, Do013072.1, Do013074.1,
Do013075.1, Do013080.1, Do013130.1, Do013131.1, Do013132.1, Do013134.1, Do013137.1, Do013140.1, Do013143.1, Do013155.1, Do013160.1, Do013163.1, Do013171.1, Do013175.1, Do013195.1, Do013214.1, Do013221.1, Do013271.1, Do013289.1, Do013309.1, Do013314.1, Do013317.1, Do013322.1, Do013339.1, Do013341.1,
Do013348.1, Do013349.1, Do013359.1, Do013366.1, Do013373.1, Do013374.1, Do013390.1, Do013392.1, Do013395.1, Do013396.1, Do013403.1, Do013405.1, Do013413.1, Do013416.1, Do013424.1, Do013429.1, Do013432.1, Do013435.1, Do013439.1, Do013441.1, Do013444.1, Do013449.1, Do013454.1, Do013458.1, Do013461.1,
Do013462.1, Do013463.1, Do013464.1, Do013467.1, Do013479.1, Do013483.1, Do013488.1, Do013489.1, Do013494.1, Do013505.1, Do013509.1, Do013538.1, Do013575.1, Do013582.1, Do013591.1, Do013603.1, Do013613.1, Do013619.1, Do013620.1, Do013621.1, Do013627.1, Do013630.1, Do013631.1, Do013650.1, Do013662.1,
Do013673.1, Do013676.1, Do013693.1, Do013698.1, Do013701.1, Do013710.1, Do013729.1, Do013734.1, Do013742.1, Do013745.1, Do013747.1, Do013763.1, Do013787.1, Do013799.1, Do013800.1, Do013807.1, Do013816.1, Do013823.1, Do013831.1, Do013833.1, Do013850.1, Do013885.1, Do013888.1, Do013890.1, Do013895.1,
Do013898.1, Do013902.1, Do013903.1, Do013924.1, Do013925.1, Do013927.1, Do013936.1, Do013944.1, Do013958.1, Do013959.1, Do013968.1, Do013974.1, Do013976.1, Do013986.1, Do013990.1, Do013992.1, Do014002.1, Do014007.1, Do014009.1, Do014012.1, Do014013.1, Do014018.1, Do014028.1, Do014031.1, Do014033.1,
Do014036.1, Do014050.1, Do014054.1, Do014060.1, Do014069.1, Do014075.1, Do014077.1, Do014079.1, Do014090.1, Do014104.1, Do014120.1, Do014123.1, Do014124.1, Do014130.1, Do014133.1, Do014140.1, Do014144.1, Do014154.1, Do014166.1, Do014171.1, Do014175.1, Do014177.1, Do014180.1, Do014186.1, Do014187.1,
Do014196.1, Do014198.1, Do014203.1, Do014213.1, Do014225.1, Do014228.1, Do014230.1, Do014231.1, Do014234.1, Do014242.1, Do014243.1, Do014245.1, Do014252.1, Do014259.1, Do014260.1, Do014268.1, Do014269.1, Do014271.1, Do014290.1, Do014294.1, Do014300.1, Do014305.1, Do014317.1, Do014327.1, Do014332.1,
Do014335.1, Do014349.1, Do014369.1, Do014377.1, Do014391.1, Do014394.1, Do014413.1, Do014422.1, Do014430.1, Do014449.1, Do014456.1, Do014460.1, Do014462.1, Do014467.1, Do014474.1, Do014475.1, Do014476.1, Do014494.1, Do014500.1, Do014507.1, Do014509.1, Do014517.1, Do014521.1, Do014523.1, Do014541.1,
Do014552.1, Do014563.1, Do014564.1, Do014573.1, Do014607.1, Do014609.1, Do014616.1, Do014624.1, Do014628.1, Do014637.1, Do014638.1, Do014640.1, Do014648.1, Do014662.1, Do014672.1, Do014682.1, Do014696.1, Do014697.1, Do014699.1, Do014700.1, Do014708.1, Do014710.1, Do014727.1, Do014732.1, Do014733.1
